Carbohydrate-active enzymes of one genome, by CAZy family (locus or protein name [GenBank protein]).
Glycoside Hydrolases (GH) in 4 proteins; GlycosylTransferases (GT) in 30 proteins; Carbohydrate Esterases (CE) in 1 proteins; Carbohydrate-Binding Modules (CBM) in 1 proteins

GH23 (1): FD987_04320 [QCR69306.1]
GH23+CBM50 (1): FD987_03470 [QCR69144.1]
GH73 (1): FD987_07810 [QCR69945.1]
GHnc (1): FD987_09025 [QCR70211.1]
GT2 (6): FD987_07370 [QCR69860.1]; FD987_05855 [QCR69582.1]; FD987_05745 [QCR69561.1]; FD987_05795 [QCR69571.1]; FD987_07310 [QCR69851.1]; FD987_07365 [QCR69859.1]
GT2+GT2 (1): FD987_05780 [QCR69568.1]
GT4 (4): FD987_05740 [QCR69560.1]; FD987_05730 (PglA) [QCR69558.1]; FD987_05785 [QCR69569.1]; FD987_05750 [QCR69562.1]
GT8 (3): FD987_07285 (fragment) [QCR70174.1]; FD987_07305 (fragment) [QCR69850.1]; FD987_05790 [QCR69570.1]
GT9 (2): FD987_05770 (WaaC) [QCR69566.1]; FD987_05860 (WaaF) [QCR69583.1]
GT11 (1): FD987_05825 [QCR70168.1]
GT19 (1): FD987_01805 [QCR68835.1]
GT25 (1): FD987_05865 [QCR69584.1]
GT28 (1): FD987_05280 (MurG) [QCR69472.1]
GT30 (1): FD987_03700 [QCR69189.1]
GT51 (2): FD987_01445 (PbpC) [QCR68764.1]; FD987_02895 [QCR69036.1]
GT66 (1): FD987_05735 [QCR69559.1]
GT107+GT107 (1): FD987_07260 [QCR69845.1]
GT119 (2): FD987_03150 [QCR69082.1]; FD987_05275 (FtsW) [QCR69471.1]
GTnc (3): FD987_07790 [QCR69941.1]; FD987_06785 (PseG) [QCR69755.1]; FD987_07375 [QCR69861.1]
CE11 (1): FD987_08315 [QCR70042.1]

Together, these records describe Campylobacter coli S9.